# GDF5
Organism: Sus scrofa

Receptors in cell-cell communication lists:
ACVR2A: listed by ConnectomeDB2025; inferred from the human pair; PMID 8702914
ACVR2B (Activin receptor type-2B): listed by ConnectomeDB2025; inferred from the human pair; PMID 19735544, 8702914
BMPR1A: listed by ConnectomeDB2025; inferred from the human pair; PMID 19956691, 9525338
BMPR1B: listed by ConnectomeDB2025; inferred from the human pair; PMID 11282024, 15569154, 19735544, 19956691, 8702914
BMPR2: listed by ConnectomeDB2025; inferred from the human pair; PMID 8702914, 9525338
ROR2: listed by ConnectomeDB2025; inferred from the human pair; PMID 15569154